Benzoate Catabolism Pathway (benABCD Operon Activation) (SMP0536570)

Organism: Sutterella parvirubra YIT 11816
Category: Metabolite Pathway / Metabolic
Propagated by homology from SMP0290488

Summary
The benzoate catabolism pathway is a key metabolic pathway that allows bacteria to utilize benzoate as a carbon source and involves the conversion of benzoate into intermediates that can enter the citric acid cycle. The benABCD operon responsible contains 4 genes benA, benB, benC, benD. The operon is activated by the benM gene which encodes for a transcriptional regulator and is outside of this operon. This operon is activated in the presence of benzoate, which binds to the transcriptional regulator, enhancing its ability to bind the promoter and facilitate RNA polymerase recruitment, thus initiating transcription. benA encodes benzoate 1,2-dioxygenase alpha subunit, which is part of the enzyme complex that catalyzes the initial dioxygenation of benzoate to form catechol which enters the catechil ortho-cleavage pathway and eventually feeds the TCA cycle. benB encodes benzoate 1,2-dioxygenase beta subunit, which works in conjunction with BenA to catalyze the same reaction. benC encodes a reductase that reduces NAD to NADH which is required in the BenAB complex for the dioxygenation reaction to form dihydrodiol. benD encodes cis-1,2-dihydroxycyclohexa-3,5-diene-1-carboxylate dehydrogenase, which converts the intermediate product (dihydrodiol) into catechol. Additionally, the operon is influenced by benK and benP which are also outside of the operon and encode for membrane transporters involved in the uptake of benzoate into the cell.

Compounds and other labels in the diagram
Benzoic acid; Carboxylate; Catechol; cis,cis-Muconic acid; NAD; NADH; Oxidized ferredoxin; Promoter; Protein; Reduced ferredoxin; Uridine